Organism: Halocalculus aciditolerans. Proteins placed by automatic annotation (unreviewed entries).

Sub-pathway: L-alanine and anthranilate from L-kynurenine
Step 1 of 1: kynureninase (EC 3.7.1.3). Genes: kynU (GCM10009039_16540, A0A830FBP7)
  L-kynurenine + H2O = anthranilate + L-alanine + H(+) [RHEA:16813]
  3-hydroxy-L-kynurenine + H2O = 3-hydroxyanthranilate + L-alanine + H(+) [RHEA:25143]

Pathway: L-kynurenine degradation (amino-acid degradation) in Halocalculus aciditolerans.
